NADH dehydrogenase in Bergeyella cardium HPQL

Genome GCF_009914665.1 (Bacteroidota); 14 of 15 orthologous groups present.

- NuoB, NADH:ubiquinone oxidoreductase 20 kD subunit (chain B) or related Fe-S oxidoreductase (COG0377; EC 7.1.1.2): DBX24_RS06620 (WP_160224360.1, 185 aa)
- NuoD, NADH:ubiquinone oxidoreductase 49 kD subunit (chain D) (COG0649; EC 7.1.1.2): DBX24_RS06630 (WP_120489409.1, 406 aa)
- NuoK, NADH:ubiquinone oxidoreductase subunit 11 or 4L (chain K) (COG0713; EC 7.1.1.2): DBX24_RS06665 (WP_185123861.1, 108 aa)
- NuoA, NADH:ubiquinone oxidoreductase subunit 3 (chain A) (COG0838; EC 7.1.1.2): DBX24_RS06615 (WP_120489412.1, 123 aa)
- NuoJ, NADH:ubiquinone oxidoreductase subunit 6 (chain J) (COG0839; EC 7.1.1.2): DBX24_RS06660 (WP_120489403.1, 164 aa)
- NuoC, NADH:ubiquinone oxidoreductase 27 kD subunit (chain C) (COG0852; EC 7.1.1.2): DBX24_RS06625 (WP_160224361.1, 164 aa)
- NuoH, NADH:ubiquinone oxidoreductase subunit 1 (chain H) (COG1005; EC 7.1.1.2): DBX24_RS06650 (WP_120489405.1, 354 aa)
- NuoN, NADH:ubiquinone oxidoreductase subunit 2 (chain N) (COG1007; EC 7.1.1.2): DBX24_RS06680 (WP_160224363.1, 457 aa)
- NuoM, NADH:ubiquinone oxidoreductase subunit 4 (chain M) (COG1008; EC 7.1.1.2): DBX24_RS06675 (WP_120489400.1, 500 aa)
- NuoL, Membrane H+-translocase/NADH:ubiquinone oxidoreductase subunit 5 (chain L)/Multisubunit Na+/H+ antiporter, MnhA subunit (COG1009; EC 7.1.1.2): DBX24_RS06670 (WP_120489401.1, 634 aa)
- NuoG, NADH dehydrogenase/NADH:ubiquinone oxidoreductase 75 kD subunit (chain G) (COG1034; EC 7.1.1.2): DBX24_RS06645 (WP_120489406.1, 339 aa)
- NuoI, Formate hydrogenlyase subunit 6/NADH:ubiquinone oxidoreductase 23 kD subunit (chain I) (COG1143; EC 7.1.1.2): DBX24_RS06655 (WP_120489404.1, 183 aa)
- NuoF, NADH:ubiquinone oxidoreductase, NADH-binding 51 kD subunit (chain F) (COG1894; EC 7.1.1.2): DBX24_RS06640 (WP_160224362.1, 450 aa)
- NuoE, NADH:ubiquinone oxidoreductase 24 kD subunit (chain E) (COG1905; EC 7.1.1.2): DBX24_RS06635 (WP_120489408.1, 170 aa)
Not found in this genome: NDUFA12 (COG3761)
